Organism: Lactuca sativa
Source: MapMan bin assignment (PLAZA 5.0)

Genes assigned to this bin (1):
- Lsat_1_v5_gn_7_65980

MapMan bin: Amino acid metabolism > degradation > branched-chain amino acid > acyl-CoA dehydrogenase oxidation > ETF electron transfer flavoprotein heterodimer > subunit alpha
Identifier: 4.2.7.8.1.1
Parent bin: Amino acid metabolism > degradation > branched-chain amino acid > acyl-CoA dehydrogenase oxidation > ETF electron transfer flavoprotein heterodimer
